Organism: Streptomyces cellostaticus. Proteins placed by automatic annotation (unreviewed entries).

Member: galactokinase (EC 2.7.1.6). Genes: galK (AQI88_21825, A0A101NJY7)
  alpha-D-galactose + ATP = alpha-D-galactose 1-phosphate + ADP + H(+) [RHEA:13553]
Member: UDP-glucose--hexose-1-phosphate uridylyltransferase (EC 2.7.7.12). Genes: AQI88_21815 (A0A101NJK0)
  alpha-D-galactose 1-phosphate + UDP-alpha-D-glucose = alpha-D-glucose 1-phosphate + UDP-alpha-D-galactose [RHEA:13989]
Member: UDP-glucose 4-epimerase (EC 5.1.3.2). Genes: AQI88_21820 (A0A101NK28), AQI88_21145 (A0A101NKF9), AQI88_16075 (A0A101NLQ5), AQI88_01685 (A0A101NSN6)
  UDP-alpha-D-glucose = UDP-alpha-D-galactose [RHEA:22168]

Pathway: galactose metabolism (carbohydrate metabolism) in Streptomyces cellostaticus.
